Pathway: Valine, leucine and isoleucine biosynthesis - Campylobacter subantarcticus LMG 24374
KEGG pathway csm00290
Organism: Campylobacter subantarcticus LMG 24374 (Prokaryotes > Bacteria > Campylobacterota > Campylobacter)
The steps and any description are KEGG's general ones. This genome's genes are matched to them by orthology.
Class: Metabolism > Amino acid metabolism

Valine/isoleucine biosynthesis, pyruvate => valine / 2-oxobutanoate => isoleucine (module M00019, complete in this genome)
Step 1: Pyruvate => (S)-2-Acetolactate. (S)-2-Acetolactate + CO2 <=> 2 Pyruvate (R00226, EC 2.2.1.6). Catalysed by acetolactate synthase I/II/III large subunit: ilvI (CSUB8521_0870); acetolactate synthase I/III small subunit: ilvH (CSUB8521_0869).
Step 2: (S)-2-Acetolactate <=> 3-Hydroxy-3-methyl-2-oxobutanoic acid (R05071, EC 1.1.1.86). Catalysed by ketol-acid reductoisomerase: ilvC (CSUB8521_1114).
Step 3: 3-Hydroxy-3-methyl-2-oxobutanoic acid <=> (R)-2,3-Dihydroxy-3-methylbutanoate. (R)-2,3-Dihydroxy-3-methylbutanoate + NADP+ <=> 3-Hydroxy-3-methyl-2-oxobutanoic acid + NADPH + H+ (R04440, EC 1.1.1.86). Catalysed by ketol-acid reductoisomerase: ilvC.
- Alternative to steps 2-3: (S)-2-Acetolactate => (R)-2,3-Dihydroxy-3-methylbutanoate. (R)-2,3-Dihydroxy-3-methylbutanoate + NADP+ <=> (S)-2-Acetolactate + NADPH + H+ (R04439, EC 1.1.1.86). Catalysed by ketol-acid reductoisomerase: ilvC.
Step 4: (R)-2,3-Dihydroxy-3-methylbutanoate => 3-Methyl-2-oxobutanoic acid. (R)-2,3-Dihydroxy-3-methylbutanoate <=> 3-Methyl-2-oxobutanoic acid + H2O (R04441, EC 4.2.1.9). Catalysed by dihydroxy-acid dehydratase: ilvD (CSUB8521_1751).
Step 5: 3-Methyl-2-oxobutanoic acid => L-Valine. L-Valine + 2-Oxoglutarate <=> 3-Methyl-2-oxobutanoic acid + L-Glutamate (R01214, EC 2.6.1.42). Catalysed by branched-chain amino acid aminotransferase: ilvE (CSUB8521_1595).
Step 6: New starting compound: 2-Oxobutanoate => (S)-2-Aceto-2-hydroxybutanoate. Pyruvate + 2-Oxobutanoate <=> (S)-2-Aceto-2-hydroxybutanoate + CO2 (R08648, EC 2.2.1.6). Catalysed by acetolactate synthase I/II/III large subunit: ilvI; acetolactate synthase I/III small subunit: ilvH.
Step 7: (S)-2-Aceto-2-hydroxybutanoate <=> (R)-3-Hydroxy-3-methyl-2-oxopentanoate (R05069, EC 1.1.1.86). Catalysed by ketol-acid reductoisomerase: ilvC.
Step 8: (R)-3-Hydroxy-3-methyl-2-oxopentanoate <=> (R)-2,3-Dihydroxy-3-methylpentanoate. (R)-2,3-Dihydroxy-3-methylpentanoate + NADP+ <=> (R)-3-Hydroxy-3-methyl-2-oxopentanoate + NADPH + H+ (R05068, EC 1.1.1.86). Catalysed by ketol-acid reductoisomerase: ilvC.
Step 9: (R)-2,3-Dihydroxy-3-methylpentanoate => (S)-3-Methyl-2-oxopentanoic acid. (R)-2,3-Dihydroxy-3-methylpentanoate <=> (S)-3-Methyl-2-oxopentanoic acid + H2O (R05070, EC 4.2.1.9). Catalysed by dihydroxy-acid dehydratase: ilvD.
Step 10: (S)-3-Methyl-2-oxopentanoic acid => L-Isoleucine. L-Isoleucine + 2-Oxoglutarate <=> (S)-3-Methyl-2-oxopentanoic acid + L-Glutamate (R02199, EC 2.6.1.42). Catalysed by branched-chain amino acid aminotransferase: ilvE.

Further reactions
- L-Threonine => 2-Oxobutanoate. L-Threonine <=> 2-Oxobutanoate + Ammonia (R00996, EC 4.3.1.19). Catalysed by threonine dehydratase: ilvA (CSUB8521_1131).
- 3-Methyl-2-oxobutanoic acid + Acetyl-CoA => alpha-Isopropylmalate. alpha-Isopropylmalate + CoA <=> Acetyl-CoA + 3-Methyl-2-oxobutanoic acid + H2O (R01213, EC 2.3.3.13). Catalysed by 2-isopropylmalate synthase: CSUB8521_0819.
- L-Leucine <=> 4-Methyl-2-oxopentanoate. L-Leucine + 2-Oxoglutarate <=> 4-Methyl-2-oxopentanoate + L-Glutamate (R01090, EC 2.6.1.42). Catalysed by branched-chain amino acid aminotransferase: ilvE.

Modules complete in this genome
- Valine/isoleucine biosynthesis, pyruvate => valine / 2-oxobutanoate => isoleucine (M00019)
- Isoleucine biosynthesis, threonine => 2-oxobutanoate => isoleucine (M00570)
